Organism: Homo sapiens
Evidence: text mining, prediction, high-throughput screens or automatic expansion of pathway diagrams; not curated as such by hand

Text-mined or predicted regulation:
CEBPA (CCAAT/enhancer-binding protein alpha) regulates transcription of [this gene product] [PAZAR, DoRothEA confidence D; PMID 20219941]
ESR2 (Estrogen receptor beta) regulates transcription of [this gene product] [PAZAR, ReMap, DoRothEA confidence D; PMID 21235772]
Transcription factors without a cited paper, each regulates transcription of [this gene product]: SOX2, STAT1, TFAP2C [PAZAR, DoRothEA confidence D]

Target: VAMP3
Identifier: Q15836
Protein name: Vesicle-associated membrane protein 3